CMP-3-deoxy-D-manno-octulosonate biosynthesis in Labilibaculum filiforme

Class: Nucleotide-sugar biosynthesis. Proteins placed by automatic annotation (unreviewed entries).

Sub-pathway: CMP-3-deoxy-D-manno-octulosonate from 3-deoxy-D-manno-octulosonate and CTP
Step 1 of 1: 3-deoxy-manno-octulosonate cytidylyltransferase (EC 2.7.7.38). Genes: kdsB (BZG02_20310, A0A2N3HQ92)
  3-deoxy-alpha-D-manno-oct-2-ulosonate + CTP = CMP-3-deoxy-beta-D-manno-octulosonate + diphosphate [RHEA:23448]
